Organism: Aeromonas molluscorum 848. Proteins placed by automatic annotation (unreviewed entries).

Sub-pathway: glutathione from L-cysteine and L-glutamate
Step 1 of 2: glutamate--cysteine ligase (EC 6.3.2.2). Genes: gshA (G113_05874, R1HC91)
  L-cysteine + L-glutamate + ATP = gamma-L-glutamyl-L-cysteine + ADP + phosphate + H(+) [RHEA:13285]
Step 2 of 2: glutathione synthase (EC 6.3.2.3). Genes: gshB (G113_16028, R1F2Q9)
  gamma-L-glutamyl-L-cysteine + glycine + ATP = glutathione + ADP + phosphate + H(+) [RHEA:13557]

Pathway: glutathione biosynthesis (sulfur metabolism) in Aeromonas molluscorum 848.
